A KEGG organism pathway
Organism: Streptomyces parvus (Prokaryotes > Bacteria > Actinomycetota > Streptomyces)
Projected from a reference pathway through KEGG orthologs, so not all of it need apply to this organism.
Only part of this genome's gene assignments is listed here.

Reactions:
* L-Tyrosine <=> 3-(4-Hydroxyphenyl)pyruvate. L-Tyrosine + 2-Oxoglutarate <=> 3-(4-Hydroxyphenyl)pyruvate + L-Glutamate (R00734, EC 2.6.1.1). Catalysed by aspartate aminotransferase: ABXI76_14195.
* Homogentisate => 4-Maleylacetoacetate. Homogentisate + Oxygen <=> 4-Maleylacetoacetate (R02519, EC 1.13.11.5). Catalysed by homogentisate 1,2-dioxygenase: hmgA (ABXI76_30325).
* 3,4-Dihydroxyphenylethyleneglycol <=> 3,4-Dihydroxymandelaldehyde. 3,4-Dihydroxyphenylethyleneglycol + NAD+ <=> 3,4-Dihydroxymandelaldehyde + NADH + H+ (R04880, EC 1.1.1.1). Catalysed by S-(hydroxymethyl)glutathione dehydrogenase / alcohol dehydrogenase: ABXI76_30360.

Name of this pathway: Tyrosine metabolism - Streptomyces parvus
KEGG pathway spaz00350
Class: Metabolism > Amino acid metabolism
